A KEGG organism pathway
Organism: Pseudomonas avellanae (Prokaryotes > Bacteria > other Gammaproteobacteria > Pseudomonas)
Derived from the reference map by orthology, which does not show that the pathway is active here.

[Reaction sequence 1]
1) D-Erythrose 4-phosphate <=> 4-Phospho-D-erythronate. D-Erythrose 4-phosphate + NAD+ + H2O <=> 4-Phospho-D-erythronate + NADH + H+ (R01825, EC 1.2.1.72). Catalysed by D-erythrose 4-phosphate dehydrogenase: epd (BKM03_02210).
2) 4-Phospho-D-erythronate <=> 2-Oxo-3-hydroxy-4-phosphobutanoate. 4-Phospho-D-erythronate + NAD+ <=> 2-Oxo-3-hydroxy-4-phosphobutanoate + NADH + H+ (R04210, EC 1.1.1.290). Catalysed by erythronate-4-phosphate dehydrogenase: BKM03_19475.
3) 2-Oxo-3-hydroxy-4-phosphobutanoate <=> O-Phospho-4-hydroxy-L-threonine. O-Phospho-4-hydroxy-L-threonine + 2-Oxoglutarate <=> 2-Oxo-3-hydroxy-4-phosphobutanoate + L-Glutamate (R05085, EC 2.6.1.52). Catalysed by phosphoserine aminotransferase: BKM03_21015.
4) O-Phospho-4-hydroxy-L-threonine => 2-Amino-3-oxo-4-phosphonooxybutyrate. O-Phospho-4-hydroxy-L-threonine + NAD+ <=> 2-Amino-3-oxo-4-phosphonooxybutyrate + NADH + H+ (R05681, EC 1.1.1.262). Catalysed by 4-hydroxythreonine-4-phosphate dehydrogenase: pdxA (BKM03_03105).
5) 2-Amino-3-oxo-4-phosphonooxybutyrate => 3-Amino-2-oxopropyl phosphate. 2-Amino-3-oxo-4-phosphonooxybutyrate <=> 3-Amino-2-oxopropyl phosphate + CO2 (R07406, EC 1.1.1.262). Catalysed by 4-hydroxythreonine-4-phosphate dehydrogenase: pdxA.
6) 3-Amino-2-oxopropyl phosphate => Pyridoxine phosphate. 3-Amino-2-oxopropyl phosphate + 1-Deoxy-D-xylulose 5-phosphate <=> Pyridoxine phosphate + Orthophosphate + 2 H2O (R05838, EC 2.6.99.2). Catalysed by pyridoxine 5-phosphate synthase: BKM03_22865.
7) Pyridoxine phosphate => Pyridoxal phosphate. Pyridoxine phosphate + Oxygen <=> Hydrogen peroxide + Pyridoxal phosphate (R00278, EC 1.4.3.5). Catalysed by pyridoxamine 5'-phosphate oxidase: pdxH (BKM03_22330).

[Further reactions]
  O-Phospho-4-hydroxy-L-threonine => 4-Hydroxy-L-threonine. O-Phospho-4-hydroxy-L-threonine + H2O <=> 4-Hydroxy-L-threonine + Orthophosphate (R05086, EC 4.2.3.1). Catalysed by threonine synthase: BKM03_08315.
  Pyridoxal => Pyridoxal phosphate. ATP + Pyridoxal <=> ADP + Pyridoxal phosphate (R00174, EC 2.7.1.35). Catalysed by pyridoxine kinase: BKM03_29570.
  Pyridoxine <=> Pyridoxal. Pyridoxine + Oxygen <=> Pyridoxal + Hydrogen peroxide (R01711, EC 1.4.3.5). Catalysed by pyridoxamine 5'-phosphate oxidase: pdxH.
  Pyridoxine => Pyridoxine phosphate. ATP + Pyridoxine <=> ADP + Pyridoxine phosphate (R01909, EC 2.7.1.35). Catalysed by pyridoxine kinase: BKM03_29570.
  Pyridoxamine phosphate => Pyridoxal phosphate. Pyridoxamine phosphate + H2O + Oxygen <=> Pyridoxal phosphate + Ammonia + Hydrogen peroxide (R00277, EC 1.4.3.5). Catalysed by pyridoxamine 5'-phosphate oxidase: pdxH.
  Pyridoxamine <=> Pyridoxal. Pyridoxamine + H2O + Oxygen <=> Pyridoxal + Ammonia + Hydrogen peroxide (R01710, EC 1.4.3.5). Catalysed by pyridoxamine 5'-phosphate oxidase: pdxH.
  Pyridoxamine => Pyridoxamine phosphate. ATP + Pyridoxamine <=> ADP + Pyridoxamine phosphate (R02493, EC 2.7.1.35). Catalysed by pyridoxine kinase: BKM03_29570.

This pathway is Vitamin B6 metabolism - Pseudomonas avellanae.
KEGG pathway pavl00750
Class: Metabolism > Metabolism of cofactors and vitamins

[Modules complete in this genome]
  Pyridoxal phosphate biosynthesis, erythrose-4P => pyridoxal-P (M00124)
